Organism: Xenopus tropicalis

Inferred computationally, by protein orthology, from the curated human pathway; names of forms and residue numbers follow that pathway's proteins.

Steps in order:

Step 1: CSF3 dimer (GCSF dimer) binds CSF3R:JAK1:LYN
Inputs: CSF3R:LYN:JAK1 [plasma membrane] + CSF3 dimer [extracellular region]
Outputs: CSF3 dimer:CSF3R:LYN:JAK1 [plasma membrane]
Where:
  CSF3R:LYN:JAK1 = complex of MyrG2-PalmC3-LYN (lyn), CSF3R, JAK1
  MyrG2-PalmC3-LYN (lyn): with N-myristoylglycine at 2, S-palmitoyl-L-cysteine at 3
  CSF3 dimer = complex of 2 CSF3
  CSF3 dimer:CSF3R:LYN:JAK1 = complex of CSF3R:LYN:JAK1, CSF3 dimer
References, PMID: 8197119, 7805849, 1701053, 10537111, 2147944, 7512720, 16492764
Leads to: step 2

Step 2: CSF3 dimer:CSFR:LYN:JAK1 binds CSFR:LYN:JAK1
Inputs: CSF3R:LYN:JAK1 + CSF3 dimer:CSF3R:LYN:JAK1
Outputs: CSF3 dimer:2xCSF3R:LYN:JAK1
Compartment: plasma membrane
Where:
  CSF3 dimer:2xCSF3R:LYN:JAK1 = complex of CSF3R:LYN:JAK1, CSF3 dimer:CSF3R:LYN:JAK1
References, PMID: 8197119, 16720384, 10537111, 7512720, 16492764

Participating genes (sub-pathways included) (17): csf3, csf3r, cul5, elob, eloc, hck, jak1, jak2, lyn, rnf7, rps27a, socs1, socs3, syk, tyk2, uba52, ubc

Name of the pathway: Signaling by CSF3 (G-CSF)
Reactome R-XTR-9674555; GO: cytokine-mediated signaling pathway (GO:0019221)

Part of: Cytokine Signaling in Immune system
Child pathways:
- Inactivation of CSF3 (G-CSF) signaling

References, PMID: 8197119, 7542747, 16188692, 11957189, 23994464, 17127320, 12060844, 7512720, 23656643, 17127394, 22053285, 16019425, 26617336, 17127321, 20237318, 17127322, 18400509, 26956865